Pathway: Butanoate metabolism - Pseudoalteromonas carrageenovora
KEGG pathway pcar00650
Organism: Pseudoalteromonas carrageenovora (Prokaryotes > Bacteria > other Gammaproteobacteria > Pseudoalteromonas)
The steps and any description are KEGG's general ones. This genome's genes are matched to them by orthology.
Class: Metabolism > Carbohydrate metabolism

Reactions
- Acetyl-CoA <=> Acetoacetyl-CoA. 2 Acetyl-CoA <=> CoA + Acetoacetyl-CoA (R00238, EC 2.3.1.9). Catalysed by acetyl-CoA C-acetyltransferase: PC2016_1521, PC2016_2083.
- (S)-3-Hydroxy-3-methylglutaryl-CoA => Acetoacetate + Acetyl-CoA. (S)-3-Hydroxy-3-methylglutaryl-CoA <=> Acetyl-CoA + Acetoacetate (R01360, EC 4.1.3.4). Catalysed by hydroxymethylglutaryl-CoA lyase: PC2016_1515.
- Succinate semialdehyde => Succinate. Succinate semialdehyde + NAD+ + H2O <=> Succinate + NADH + H+ (R00713, EC 1.2.1.16). Catalysed by succinate-semialdehyde dehydrogenase / glutarate-semialdehyde dehydrogenase: PC2016_0405, PC2016_2567, PC2016_3904.
- Succinate semialdehyde => Succinate. Succinate semialdehyde + NADP+ + H2O <=> Succinate + NADPH + H+ (R00714, EC 1.2.1.16, 1.2.1.79). Catalysed by succinate-semialdehyde dehydrogenase / glutarate-semialdehyde dehydrogenase: PC2016_0405, PC2016_2567, PC2016_3904.
- Acetoacetate <=> Acetoacetyl-CoA. Succinyl-CoA + Acetoacetate <=> Succinate + Acetoacetyl-CoA (R00410, EC 2.8.3.5). Catalysed by 3-oxoacid CoA-transferase subunit A: PC2016_1514, PC2016_2085; 3-oxoacid CoA-transferase subunit B: PC2016_1513, PC2016_2084.
- Succinate <=> Fumarate. Quinone + Succinate <=> Hydroquinone + Fumarate (R02164, EC 1.3.5.1). Catalysed by succinate dehydrogenase flavoprotein subunit: PC2016_1722; succinate dehydrogenase iron-sulfur subunit: PC2016_1721; succinate dehydrogenase cytochrome b subunit: PC2016_1724; succinate dehydrogenase membrane anchor subunit: PC2016_1723.
- Pyruvate => (S)-2-Acetolactate. (S)-2-Acetolactate + CO2 <=> 2 Pyruvate (R00226, EC 2.2.1.6). Catalysed by acetolactate synthase I/II/III large subunit: PC2016_0289, PC2016_3280; acetolactate synthase I/III small subunit: PC2016_3281; acetolactate synthase II small subunit: PC2016_0290.
- Crotonoyl-CoA => Butanoyl-CoA. Butanoyl-CoA + NAD+ <=> Crotonoyl-CoA + NADH + H+ (R01171, EC 1.3.1.44). Catalysed by enoyl-[acyl-carrier protein] reductase / trans-2-enoyl-CoA reductase (NAD+): PC2016_0858.
- Crotonoyl-CoA <=> (S)-3-Hydroxybutanoyl-CoA. (S)-3-Hydroxybutanoyl-CoA <=> Crotonoyl-CoA + H2O (R03026, EC 4.2.1.17). Catalysed by 3-hydroxyacyl-CoA dehydrogenase / enoyl-CoA hydratase / 3-hydroxybutyryl-CoA epimerase: PC2016_2251; 3-hydroxyacyl-CoA dehydrogenase / enoyl-CoA hydratase / 3-hydroxybutyryl-CoA epimerase / enoyl-CoA isomerase: PC2016_0011.
- (S)-3-Hydroxybutanoyl-CoA <=> Acetoacetyl-CoA. (S)-3-Hydroxybutanoyl-CoA + NAD+ <=> Acetoacetyl-CoA + NADH + H+ (R01975, EC 1.1.1.35). Catalysed by 3-hydroxyacyl-CoA dehydrogenase / enoyl-CoA hydratase / 3-hydroxybutyryl-CoA epimerase: PC2016_2251; 3-hydroxyacyl-CoA dehydrogenase / enoyl-CoA hydratase / 3-hydroxybutyryl-CoA epimerase / enoyl-CoA isomerase: PC2016_0011.
- (S)-3-Hydroxybutanoyl-CoA <=> (R)-3-Hydroxybutanoyl-CoA (R03276, EC 5.1.2.3). Catalysed by 3-hydroxyacyl-CoA dehydrogenase / enoyl-CoA hydratase / 3-hydroxybutyryl-CoA epimerase: PC2016_2251; 3-hydroxyacyl-CoA dehydrogenase / enoyl-CoA hydratase / 3-hydroxybutyryl-CoA epimerase / enoyl-CoA isomerase: PC2016_0011.
- Glutaconyl-1-CoA => Crotonoyl-CoA. Glutaconyl-1-CoA <=> Crotonoyl-CoA + CO2 (R03028, EC 1.3.8.6, 7.2.4.5). Catalysed by carboxybiotin decarboxylase: PC2016_2637.
